Peptidoglycan biosynthesis in Butyrivibrio proteoclasticus B316

Class: Cell wall biogenesis. Proteins placed by automatic annotation (unreviewed entries).

Member: D-alanine--D-alanine ligase (EC 6.3.2.4). Genes: ddlA (bpr_I2793, E0RZV7)
  2 D-alanine + ATP = D-alanyl-D-alanine + ADP + phosphate + H(+) [RHEA:11224]
Member: UDP-N-acetylmuramate dehydrogenase (EC 1.3.1.98). Genes: murB (bpr_I0101, E0RUG2)
  UDP-N-acetyl-alpha-D-muramate + NADP(+) = UDP-N-acetyl-3-O-(1-carboxyvinyl)-alpha-D-glucosamine + NADPH + H(+) [RHEA:12248]
Member: glutamate racemase (EC 5.1.1.3). Genes: murI (bpr_I2919, E0RVW7)
  L-glutamate = D-glutamate [RHEA:12813]
Member: UDP-N-acetylmuramoyl-L-alanine--D-glutamate ligase (EC 6.3.2.9). Genes: murD (bpr_I1865, E0RWS3)
  UDP-N-acetyl-alpha-D-muramoyl-L-alanine + D-glutamate + ATP = UDP-N-acetyl-alpha-D-muramoyl-L-alanyl-D-glutamate + ADP + phosphate + H(+) [RHEA:16429]
Member: UDP-N-acetylglucosamine 1-carboxyvinyltransferase (EC 2.5.1.7). Genes: murA (bpr_I0563, E0S0I4)
  phosphoenolpyruvate + UDP-N-acetyl-alpha-D-glucosamine = UDP-N-acetyl-3-O-(1-carboxyvinyl)-alpha-D-glucosamine + phosphate [RHEA:18681]
Member: UDP-N-acetylmuramate--L-alanine ligase (EC 6.3.2.8). Genes: murC (bpr_I0289, E0RYF6)
  UDP-N-acetyl-alpha-D-muramate + L-alanine + ATP = UDP-N-acetyl-alpha-D-muramoyl-L-alanine + ADP + phosphate + H(+) [RHEA:23372]
Member: UDP-N-acetylmuramoyl-L-alanyl-D-glutamate--2,6-diaminopimelate ligase (EC 6.3.2.13). Genes: murE (bpr_I1994, E0RYN3)
  UDP-N-acetyl-alpha-D-muramoyl-L-alanyl-D-glutamate + meso-2,6-diaminopimelate + ATP = UDP-N-acetyl-alpha-D-muramoyl-L-alanyl-gamma-D-glutamyl-meso-2,6-diaminopimelate + ADP + phosphate + H(+) [RHEA:23676]
Member: peptidoglycan glycosyltransferase (EC 2.4.99.28). Genes: pbp1A (bpr_I2459, E0RVN4)
  [GlcNAc-(1->4)-Mur2Ac(oyl-L-Ala-gamma-D-Glu-L-Lys-D-Ala-D-Ala)](n)-di-trans,octa-cis-undecaprenyl diphosphate + beta-D-GlcNAc-(1->4)-Mur2Ac(oyl-L-Ala-gamma-D-Glu-L-Lys-D-Ala-D-Ala)-di-trans,octa-cis-undecaprenyl diphosphate = [GlcNAc-(1->4)-Mur2Ac(oyl-L-Ala-gamma-D-Glu-L-Lys-D-Ala-D-Ala)](n+1)-di-trans,octa-cis-undecaprenyl diphosphate + di-trans,octa-cis-undecaprenyl diphosphate + H(+) [RHEA:23708]
Member: phospho-N-acetylmuramoyl-pentapeptide-transferase (EC 2.7.8.13). Genes: mraY (bpr_I1866, E0RWS4)
  UDP-N-acetyl-alpha-D-muramoyl-L-alanyl-gamma-D-glutamyl-meso-2,6-diaminopimeloyl-D-alanyl-D-alanine + di-trans,octa-cis-undecaprenyl phosphate = di-trans,octa-cis-undecaprenyl diphospho-N-acetyl-alpha-D-muramoyl-L-alanyl-D-glutamyl-meso-2,6-diaminopimeloyl-D-alanyl-D-alanine + UMP [RHEA:28386]
Member: undecaprenyldiphospho-muramoylpentapeptide beta-N-acetylglucosaminyltransferase (EC 2.4.1.227). Genes: murG (bpr_I0030, E0S2F9)
  di-trans,octa-cis-undecaprenyl diphospho-N-acetyl-alpha-D-muramoyl-L-alanyl-D-glutamyl-meso-2,6-diaminopimeloyl-D-alanyl-D-alanine + UDP-N-acetyl-alpha-D-glucosamine = di-trans,octa-cis-undecaprenyl diphospho-[N-acetyl-alpha-D-glucosaminyl-(1->4)]-N-acetyl-alpha-D-muramoyl-L-alanyl-D-glutamyl-meso-2,6-diaminopimeloyl-D-alanyl-D-alanine + UDP + H(+) [RHEA:31227]
Other members. Genes: bpr_I1340 (E0RUN7), bpr_I1848 (E0RWQ7)
